Organism: Ananas comosus
Source: PlantRegMap
Method: promoter scan with the factor's binding motif, no further support

Genes with the motif in their promoter (185):
Aco000009, Aco000086, Aco000847, Aco000924, Aco000933, Aco001150, Aco001226, Aco001253, Aco001333, Aco001422, Aco001513, Aco001648, Aco001814, Aco002302, Aco002358, Aco002445, Aco002600, Aco002648, Aco002681, Aco002726, Aco002934, Aco002965, Aco003282, Aco003293, Aco003377,
Aco003405, Aco003852, Aco004012, Aco004211, Aco004392, Aco004729, Aco004752, Aco004837, Aco004838, Aco004947, Aco005004, Aco005389, Aco005645, Aco005651, Aco005917, Aco006054, Aco006365, Aco006451, Aco006635, Aco006734, Aco006756, Aco006982, Aco007116, Aco007227, Aco007333,
Aco007541, Aco007550, Aco008172, Aco008276, Aco008321, Aco008408, Aco008854, Aco009122, Aco009288, Aco009363, Aco010013, Aco010283, Aco010497, Aco011034, Aco011182, Aco011428, Aco011506, Aco011565, Aco011666, Aco011678, Aco011761, Aco011797, Aco011907, Aco012017, Aco012057,
Aco012176, Aco012185, Aco012484, Aco012795, Aco012884, Aco012919, Aco012957, Aco013004, Aco013207, Aco013388, Aco013595, Aco013644, Aco014010, Aco014096, Aco014296, Aco014353, Aco014355, Aco014457, Aco014462, Aco014741, Aco014749, Aco015052, Aco015137, Aco015308, Aco015344,
Aco015505, Aco015781, Aco016266, Aco016605, Aco016646, Aco016654, Aco016702, Aco016703, Aco016712, Aco016790, Aco016799, Aco016848, Aco017351, Aco017428, Aco017666, Aco017960, Aco017979, Aco018023, Aco018051, Aco018078, Aco018268, Aco018436, Aco018580, Aco018673, Aco018693,
Aco018917, Aco019189, Aco019353, Aco019564, Aco019836, Aco020044, Aco020093, Aco020097, Aco020211, Aco020242, Aco020932, Aco021429, Aco021549, Aco021781, Aco021965, Aco022121, Aco022861, Aco022985, Aco023093, Aco023292, Aco023430, Aco023769, Aco023861, Aco024039, Aco024395,
Aco025163, Aco025261, Aco025266, Aco025888, Aco025938, Aco026349, Aco026357, Aco026688, Aco027186, Aco027378, Aco027415, Aco027462, Aco027492, Aco027533, Aco028004, Aco028235, Aco028430, Aco028884, Aco029400, Aco029657, Aco029670, Aco029907, Aco030152, Aco030241, Aco030293,
Aco030319, Aco030541, Aco030588, Aco030727, Aco030814, Aco030815, Aco031747, Aco031804, Aco031825, Aco031870

Regulon: Aco008510 targets
